EMBL GEMs Brachymonas chironomi DSM 19884: Exchange and demand reactions
Organism: Brachymonas chironomi DSM 19884
112 reactions.

Boundary reactions, extracellular space, both ways: H2O; H+; 2-Phosphoglycolate; 3,4-Dihydroxybenzoate; L-Leucine; 3 Hydroxyphenylacetic acid; 3-Methylbutanoic acid; 4-Hydroxybenzoate; L-Alanine; Chloride; Acetate; Phosphate; R Acetoin; Ammonium; L-Asparagine; D-Alanine; L-Glutamine; Glycine; L-Serine; L-Threonine; L-Arginine; Fe3+; L-Lysine; Potassium; L-Proline; Methanol; Butyrate (n-C4:0); Benzoate; Calcium; 1,5-Diaminopentane; Choline sulfate; Citrate; Magnesium; Mn2+; Co2+; Zinc; Formate; Oxalate; CO2; Cu2+; Cu+; Cyanate; O2; L-Glutamate; Diacetyl; Decanoate (n-C10:0); D-Serine; Phosphoethanolamine KDO(2)-lipid (A); Ethanol; H2; Fe2+; Enterochelin; Fe-enterobactin; Folate; D-Fructose; Sn-Glycero-3-phosphoethanolamine; D-Gluconate; D-Glucuronate; Glycine betaine; Glycerol; Guanine; Hydrogen sulfide; 3-hydroxycinnamic acid; Protoheme; L-Histidine; 3-(3-hydroxy-phenyl)propionate; Hypoxanthine; Taurine; Isobutyrate; L-Isoleucine; KDO(2)-lipid IV(A); D-Malate; D-Mannose; L-Methionine; Molybdate; Methanesulfonate; Nitrous oxide; NMN; Nitrite; N Ribosylnicotinamide C11H15N2O5; Nitrate; Nitric oxide; Uridine; Undecaprenyl diphosphate galactose-rhamnose-mannose-abequose-acetyl; Octanoate (n-C8:0); Phenylacetic acid; (R)-Pantothenate; Propionate (n-C3:0); L-Prolinylglycine; Putrescine; Pyridoxine; Pyruvate; UDPglucose; Sulfate; L-Valine; Spermidine; Salmochelin-S4-Fe-III; Salmochelin-S4; D-Sorbitol; Sulfite; Sulfur; Toluene; Trehalose; Thiosulfate; Uracil.

Boundary reactions, cytosol, leaves the system: 2-Octaprenyl-6-hydroxyphenol; 4-Hydroxy-benzyl alcohol; 5'-deoxyribose; Bis-molybdopterin guanine dinucleotide; 4-hydroxy-5-methyl-3(2H)-furanone; Lipoate (protein bound); Siroheme.